Phosphatidylethanolamine biosynthesis in Mycobacterium simulans

Class: Phospholipid metabolism. Proteins placed by automatic annotation (unreviewed entries).

Sub-pathway: phosphatidylethanolamine from CDP-diacylglycerol
Step 2 of 2: phosphatidylserine decarboxylase (EC 4.1.1.65). Genes: psd (MSIMFB_00654, A0A7Z7N7X8)
  a 1,2-diacyl-sn-glycero-3-phospho-L-serine + H(+) = a 1,2-diacyl-sn-glycero-3-phosphoethanolamine + CO2 [RHEA:20828]
